Folate polyglutamylation I

Organism: Capsella rubella
Source: Plant Reactome R-CRU-1119617; GO: tetrahydrofolylpolyglutamate biosynthetic process (GO:0046901)

Inferred computationally, by protein orthology, from the curated rice pathway; names of forms and residue numbers follow that pathway's proteins.

Parent pathway: Cofactor biosyntheses

Steps, following the curated links (steps without a link are placed after those that make their inputs):

Step 1: Glycine hydroxymethyltransferase II
Reaction: 5,10-methylene-THF + Gly + H2O => L-Ser + THF
Compartment: cytosol
Where:
  5,10-methylene-THF = (6R)-5,10-methylenetetrahydrofolic acid
  Gly = glycine zwitterion
  L-Ser = L-serine zwitterion
  THF = (6S)-5,6,7,8-tetrahydrofolate(2-)
Follows, from another pathway: dihydrofolate reductase (in Tetrahydrofolate biosynthesis I)

Step 2: Formate--tetrahydrofolate ligase
Reaction: THF + ATP + HCOOH => ADP + Pi + 10-formyl-THF
Compartment: cytosol
Catalyst: Carubv10008563m, formate-tetrahydrofolate ligase activity (EC 6.3.4.3)
Where:
  HCOOH = formate
  10-formyl-THF = 10-formyltetrahydrofolate(2-)
Follows, from another pathway: Glycine hydroxymethyltransferase (in Glycine biosynthesis I)
Next: step 3

Step 3: an N10-formyl-tetrahydrofolate+L-glutamate+ATP->an N10-formyl-tetrahydrofolate+ADP+phosphate
Reaction: an N10-formyl-tetrahydrofolate + L-Glu + ATP => an N10-formyl-tetrahydrofolate + ADP + Pi
Compartment: cytosol
Catalyst: tetrahydrofolate synthase, tetrahydrofolylpolyglutamate synthase activity (EC 6.3.2.17)
Where:
  L-Glu = L-glutamate(1-)
  tetrahydrofolate synthase = any of Homologues of folylpolyglutamate synthetase (LOC_OS10G35940.1), Carubv10004569m, Carubv10021912m
  Homologues of folylpolyglutamate synthetase (LOC_OS10G35940.1) = any of Carubv10000544m, Carubv10017110m

Step 4: folylpolyglutamate synthetase
Reaction: ATP + a tetrahydrofolate polyglutamate + L-Glu => ADP + Pi + a tetrahydrofolate polyglutamate
Compartment: cytosol
Catalyst: tetrahydrofolate synthase, tetrahydrofolylpolyglutamate synthase activity (EC 6.3.2.17)
Follows, from another pathway: Glycine hydroxymethyltransferase (in Glycine biosynthesis I); dihydrofolate reductase (in Tetrahydrofolate biosynthesis I)

Step 5: a 5,10-methylene-tetrahydrofolate+L-glutamate+ATP->a 5,10-methylene-tetrahydrofolate+phosphate+ADP
Reaction: 5,10-methylenetetrahydrofolate(2-) + L-Glu + ATP => 5,10-methylenetetrahydrofolate(2-) + Pi + ADP
Compartment: cytosol
Catalyst: tetrahydrofolate synthase, tetrahydrofolylpolyglutamate synthase activity (EC 6.3.2.17)
Where:
  5,10-methylenetetrahydrofolate(2-) = (6R)-5,10-methylenetetrahydrofolate(2-)
Follows, from another pathway: Glycine hydroxymethyltransferase (in Glycine biosynthesis I)

Genes (5): Carubv10000544m, Carubv10004569m, Carubv10008563m, Carubv10017110m, Carubv10021912m